# Glycosaminoglycan biosynthesis - chondroitin sulfate / dermatan sulfate - Adelges cooleyi (spruce gall adelgid)
KEGG pathway acoo00532
Organism: Adelges cooleyi (spruce gall adelgid) (Eukaryotes > Animals > Insects > other Insecta)
Derived from the reference map by orthology, which does not show that the pathway is active here.
Class: Metabolism > Glycan biosynthesis and metabolism

## Glycosaminoglycan biosynthesis, linkage tetrasaccharide (module M00057, complete in this genome)
1) [Protein]-L-serine => (Xyl)1 (Ser)1. UDP-D-xylose + [Protein]-L-serine <=> UDP + G00154 (R05925, EC 2.4.2.26). Catalysed by protein xylosyltransferase: oxt (126837980).
2) (Xyl)1 (Ser)1 => (Gal)1 (Xyl)1 (Ser)1. UDP-D-galactose + G00154 <=> UDP + G00155 (R05926, EC 2.4.1.133). Catalysed by xylosylprotein 4-beta-galactosyltransferase: beta4GalT7 (126842812).
3) (Gal)1 (Xyl)1 (Ser)1 => (Gal)2 (Xyl)1 (Ser)1. UDP-D-galactose + G00155 <=> UDP + G00156 (R05927, EC 2.4.1.134). Catalysed by galactosylxylosylprotein 3-beta-galactosyltransferase: 126838762.
4) (Gal)2 (Xyl)1 (Ser)1 => (Gal)2 (GlcA)1 (Xyl)1 (Ser)1. UDP-D-glucuronate + G00156 <=> UDP + G00157 (R05928, EC 2.4.1.135). Catalysed by galactosylgalactosylxylosylprotein 3-beta-glucuronosyltransferase 3: GlcAT-I (126834851).

## Glycosaminoglycan biosynthesis, chondroitin sulfate backbone (module M00058, partly present)
1) (Gal)2 (GlcA)1 (Xyl)1 (Ser)1 => (Gal)2 (GalNAc)1 (GlcA)1 (Xyl)1 (Ser)1. Reaction R05929. No gene is listed for this step.
2) (Gal)2 (GalNAc)1 (GlcA)1 (Xyl)1 (Ser)1 => (Gal)2 (GalNAc)1 (GlcA)2 (Xyl)1 (Ser)1. UDP-D-glucuronate + G00158 <=> UDP + G00159 (R05931, EC 2.4.1.226). Catalysed by chondroitin polymerizing factor: Chpf (126842858); chondroitin sulfate synthase: 126846612.
3) (Gal)2 (GalNAc)1 (GlcA)2 (Xyl)1 (Ser)1 => (Gal)2 (GalNAc)2 (GlcA)2 (Xyl)1 (Ser)1. UDP-N-acetyl-D-galactosamine + G00159 <=> UDP + G00160 (R05932, EC 2.4.1.175). Catalysed by chondroitin polymerizing factor: Chpf; chondroitin sulfate synthase: 126846612.

## Other genes on the map
- 126837229: carbohydrate sulfotransferase 11 [K01017; EC 2.8.2.5]

## Modules complete in this genome
- Glycosaminoglycan biosynthesis, linkage tetrasaccharide (M00057)
